Carbohydrate-active enzymes of one genome, by CAZy family (locus or protein name [GenBank protein]).
Glycoside Hydrolases (GH) in 9 proteins; GlycosylTransferases (GT) in 22 proteins; Carbohydrate-Binding Modules (CBM) in 2 proteins

GH13
  PYCH_18550 [AEH25510.1]
  PYCH_18540 [AEH25509.1]
GH57
  PYCH_07390 [AEH24426.1]
  PYCH_13690 [AEH25039.1]
  amylopullulanase (PulPY; PYCH_17120) [AEH25371.1]
  PYCH_10810 [AEH24762.1]
GH122
  PYCH_16750 [AEH25335.1]
GH191
  PYCH_17450 [AEH25404.1]
GT2
  PYCH_04960 [AEH24186.1]
  PYCH_13720 [AEH25042.1]
  PYCH_15050 [AEH25173.1]
  PYCH_17600 [AEH25419.1]
  PYCH_17640 [AEH25423.1]
  PYCH_17860 [AEH25443.1]
  PYCH_17910 [AEH25448.1]
  PYCH_18680 [AEH25523.1]
  PYCH_04840 (probable fragment) [AEH24174.1]
  PYCH_17680 (fragment) [AEH25427.1]
GT4
  PYCH_08780 [AEH24563.1]
  PYCH_17900 [AEH25447.1]
  PYCH_18490 [AEH25504.1]
  PYCH_17630 (fragment) [AEH25422.1]
  PYCH_17650 [AEH25424.1]
  PYCH_17880 [AEH25445.1]
GT5
  PYCH_17340 [AEH25393.1]
GT35
  PYCH_07550 [AEH24442.1]
GT55
  PYCH_06950 [AEH24383.1]
GT66
  PYCH_17920 [AEH25449.1]
  PYCH_19200 [AEH25575.1]
GT81
  PYCH_13960 [AEH25066.1]
CBM48+CBM34+GH13
  PYCH_17070 [AEH25366.1]

Name of this entry: Pyrococcus yayanosii CH1.